Thecc1EG034171 targets (part 1 of 3)
Theobroma cacao, PlantRegMap

Method: promoter scan with the factor's binding motif, no further support

Genes with the motif in their promoter (5382):
Thecc1EG013070 Thecc1EG045950 Thecc1EG026401 Thecc1EG006126 Thecc1EG022428 Thecc1EG014863 Thecc1EG037595 Thecc1EG005762 Thecc1EG036209 Thecc1EG029118 Thecc1EG020523 Thecc1EG024708 Thecc1EG024834 Thecc1EG025506 Thecc1EG003416 Thecc1EG008826 Thecc1EG004285 Thecc1EG047036 Thecc1EG001763 Thecc1EG001811 Thecc1EG007290 Thecc1EG001868 Thecc1EG019625 Thecc1EG034424 Thecc1EG002303
Thecc1EG027764 Thecc1EG021573 Thecc1EG034861 Thecc1EG022853 Thecc1EG040682 Thecc1EG031065 Thecc1EG001243 Thecc1EG043365 Thecc1EG034884 Thecc1EG022076 Thecc1EG028313 Thecc1EG045322 Thecc1EG014970 Thecc1EG046697 Thecc1EG014407 Thecc1EG041286 Thecc1EG016674 Thecc1EG022014 Thecc1EG047030 Thecc1EG026261 Thecc1EG038262 Thecc1EG000407 Thecc1EG007045 Thecc1EG018471 Thecc1EG037236
Thecc1EG000762 Thecc1EG001496 Thecc1EG021612 Thecc1EG016456 Thecc1EG014623 Thecc1EG046993 Thecc1EG004477 Thecc1EG042772 Thecc1EG019103 Thecc1EG016661 Thecc1EG042470 Thecc1EG026144 Thecc1EG021426 Thecc1EG002875 Thecc1EG027238 Thecc1EG040778 Thecc1EG026117 Thecc1EG019537 Thecc1EG008714 Thecc1EG043080 Thecc1EG000403 Thecc1EG016350 Thecc1EG034772 Thecc1EG016395 Thecc1EG035143
Thecc1EG031775 Thecc1EG008104 Thecc1EG032213 Thecc1EG011688 Thecc1EG011960 Thecc1EG024152 Thecc1EG026125 Thecc1EG020354 Thecc1EG041797 Thecc1EG042062 Thecc1EG047111 Thecc1EG007129 Thecc1EG000069 Thecc1EG017261 Thecc1EG032425 Thecc1EG033375 Thecc1EG024788 Thecc1EG019108 Thecc1EG034742 Thecc1EG007601 Thecc1EG002450 Thecc1EG010796 Thecc1EG022696 Thecc1EG019877 Thecc1EG029087
Thecc1EG010885 Thecc1EG029309 Thecc1EG021895 Thecc1EG007377 Thecc1EG028775 Thecc1EG021927 Thecc1EG003928 Thecc1EG007381 Thecc1EG008842 Thecc1EG030565 Thecc1EG000345 Thecc1EG024816 Thecc1EG007522 Thecc1EG041523 Thecc1EG000190 Thecc1EG005904 Thecc1EG030756 Thecc1EG022087 Thecc1EG037894 Thecc1EG039384 Thecc1EG000324 Thecc1EG045065 Thecc1EG035105 Thecc1EG011034 Thecc1EG033602
Thecc1EG024855 Thecc1EG029862 Thecc1EG012145 Thecc1EG015162 Thecc1EG014714 Thecc1EG019035 Thecc1EG034114 Thecc1EG030208 Thecc1EG021341 Thecc1EG002958 Thecc1EG029052 Thecc1EG037852 Thecc1EG035220 Thecc1EG045246 Thecc1EG041701 Thecc1EG035897 Thecc1EG002550 Thecc1EG003182 Thecc1EG019473 Thecc1EG011693 Thecc1EG029798 Thecc1EG032411 Thecc1EG014805 Thecc1EG026584 Thecc1EG001834
Thecc1EG024936 Thecc1EG019511 Thecc1EG012646 Thecc1EG020912 Thecc1EG029588 Thecc1EG036842 Thecc1EG005146 Thecc1EG027394 Thecc1EG019323 Thecc1EG028887 Thecc1EG010341 Thecc1EG016740 Thecc1EG010788 Thecc1EG041985 Thecc1EG007357 Thecc1EG019529 Thecc1EG041165 Thecc1EG021937 Thecc1EG031311 Thecc1EG019049 Thecc1EG032678 Thecc1EG020593 Thecc1EG031920 Thecc1EG031064 Thecc1EG041123
Thecc1EG014306 Thecc1EG039116 Thecc1EG031062 Thecc1EG036899 Thecc1EG030936 Thecc1EG020839 Thecc1EG022560 Thecc1EG022027 Thecc1EG016989 Thecc1EG001173 Thecc1EG015872 Thecc1EG006897 Thecc1EG026314 Thecc1EG003900 Thecc1EG008702 Thecc1EG019081 Thecc1EG041644 Thecc1EG016668 Thecc1EG004672 Thecc1EG004317 Thecc1EG030175 Thecc1EG007084 Thecc1EG022202 Thecc1EG039891 Thecc1EG024623
Thecc1EG037626 Thecc1EG008613 Thecc1EG005637 Thecc1EG002679 Thecc1EG020715 Thecc1EG020026 Thecc1EG030969 Thecc1EG006069 Thecc1EG010646 Thecc1EG016693 Thecc1EG020520 Thecc1EG016163 Thecc1EG000289 Thecc1EG011746 Thecc1EG035313 Thecc1EG043093 Thecc1EG042117 Thecc1EG015753 Thecc1EG007466 Thecc1EG041973 Thecc1EG041938 Thecc1EG030770 Thecc1EG014020 Thecc1EG031644 Thecc1EG034604
Thecc1EG021879 Thecc1EG038536 Thecc1EG015711 Thecc1EG016894 Thecc1EG007442 Thecc1EG014055 Thecc1EG044768 Thecc1EG002232 Thecc1EG036922 Thecc1EG000170 Thecc1EG026251 Thecc1EG030019 Thecc1EG041051 Thecc1EG027552 Thecc1EG001473 Thecc1EG045523 Thecc1EG037759 Thecc1EG022051 Thecc1EG042434 Thecc1EG041919 Thecc1EG007286 Thecc1EG004038 Thecc1EG006425 Thecc1EG013596 Thecc1EG003956
Thecc1EG021082 Thecc1EG034626 Thecc1EG021660 Thecc1EG042048 Thecc1EG010271 Thecc1EG034006 Thecc1EG021450 Thecc1EG020468 Thecc1EG026815 Thecc1EG038163 Thecc1EG010787 Thecc1EG024364 Thecc1EG016952 Thecc1EG000213 Thecc1EG032395 Thecc1EG014675 Thecc1EG006020 Thecc1EG000055 Thecc1EG036717 Thecc1EG038597 Thecc1EG031863 Thecc1EG046957 Thecc1EG046704 Thecc1EG030772 Thecc1EG045425
Thecc1EG014003 Thecc1EG004901 Thecc1EG028262 Thecc1EG019646 Thecc1EG006875 Thecc1EG035006 Thecc1EG034997 Thecc1EG016742 Thecc1EG038772 Thecc1EG016716 Thecc1EG011460 Thecc1EG018509 Thecc1EG040981 Thecc1EG040619 Thecc1EG029250 Thecc1EG007600 Thecc1EG039313 Thecc1EG045442 Thecc1EG007763 Thecc1EG038049 Thecc1EG019688 Thecc1EG004603 Thecc1EG026992 Thecc1EG015297 Thecc1EG000486
Thecc1EG008835 Thecc1EG020277 Thecc1EG014799 Thecc1EG007972 Thecc1EG024415 Thecc1EG014904 Thecc1EG026941 Thecc1EG039444 Thecc1EG044990 Thecc1EG034244 Thecc1EG010484 Thecc1EG015741 Thecc1EG032516 Thecc1EG015898 Thecc1EG033500 Thecc1EG036977 Thecc1EG034289 Thecc1EG003246 Thecc1EG046287 Thecc1EG004819 Thecc1EG013860 Thecc1EG024835 Thecc1EG017252 Thecc1EG019974 Thecc1EG029496
Thecc1EG003810 Thecc1EG037198 Thecc1EG025524 Thecc1EG011676 Thecc1EG015616 Thecc1EG021628 Thecc1EG027838 Thecc1EG001810 Thecc1EG021559 Thecc1EG025968 Thecc1EG009711 Thecc1EG026387 Thecc1EG039990 Thecc1EG030624 Thecc1EG006615 Thecc1EG032328 Thecc1EG003819 Thecc1EG034433 Thecc1EG013603 Thecc1EG026013 Thecc1EG022310 Thecc1EG005577 Thecc1EG043281 Thecc1EG042182 Thecc1EG029744
Thecc1EG018690 Thecc1EG006640 Thecc1EG002857 Thecc1EG026514 Thecc1EG012927 Thecc1EG034761 Thecc1EG020200 Thecc1EG021221 Thecc1EG046955 Thecc1EG014932 Thecc1EG016396 Thecc1EG028895 Thecc1EG028610 Thecc1EG021202 Thecc1EG042897 Thecc1EG031013 Thecc1EG027169 Thecc1EG029653 Thecc1EG021126 Thecc1EG029483 Thecc1EG014544 Thecc1EG029032 Thecc1EG022859 Thecc1EG020819 Thecc1EG012126
Thecc1EG021606 Thecc1EG034118 Thecc1EG025062 Thecc1EG037809 Thecc1EG016047 Thecc1EG025440 Thecc1EG013531 Thecc1EG037285 Thecc1EG012078 Thecc1EG035431 Thecc1EG029025 Thecc1EG042828 Thecc1EG029159 Thecc1EG011914 Thecc1EG016945 Thecc1EG019890 Thecc1EG021496 Thecc1EG033998 Thecc1EG011687 Thecc1EG000740 Thecc1EG040459 Thecc1EG030188 Thecc1EG021679 Thecc1EG037956 Thecc1EG029325
Thecc1EG014614 Thecc1EG034184 Thecc1EG033045 Thecc1EG004363 Thecc1EG006616 Thecc1EG006548 Thecc1EG021929 Thecc1EG006407 Thecc1EG001465 Thecc1EG032084 Thecc1EG017399 Thecc1EG004199 Thecc1EG019291 Thecc1EG040745 Thecc1EG042282 Thecc1EG038006 Thecc1EG000787 Thecc1EG042636 Thecc1EG000592 Thecc1EG007365 Thecc1EG029714 Thecc1EG011832 Thecc1EG006623 Thecc1EG011139 Thecc1EG005549
Thecc1EG020142 Thecc1EG040567 Thecc1EG031415 Thecc1EG036343 Thecc1EG026461 Thecc1EG010839 Thecc1EG035212 Thecc1EG014971 Thecc1EG026726 Thecc1EG004532 Thecc1EG036975 Thecc1EG039419 Thecc1EG005028 Thecc1EG040905 Thecc1EG002289 Thecc1EG012023 Thecc1EG043446 Thecc1EG041641 Thecc1EG012256 Thecc1EG001643 Thecc1EG016085 Thecc1EG028980 Thecc1EG044503 Thecc1EG041571 Thecc1EG019799
Thecc1EG017235 Thecc1EG023432 Thecc1EG002089 Thecc1EG005010 Thecc1EG047009 Thecc1EG000895 Thecc1EG029974 Thecc1EG029688 Thecc1EG015207 Thecc1EG042773 Thecc1EG007284 Thecc1EG024217 Thecc1EG026811 Thecc1EG011561 Thecc1EG027752 Thecc1EG029139 Thecc1EG002942 Thecc1EG025110 Thecc1EG021607 Thecc1EG004450 Thecc1EG025045 Thecc1EG024500 Thecc1EG030608 Thecc1EG026021 Thecc1EG040928
Thecc1EG010316 Thecc1EG031817 Thecc1EG044686 Thecc1EG042711 Thecc1EG009018 Thecc1EG028899 Thecc1EG014491 Thecc1EG041639 Thecc1EG039660 Thecc1EG038105 Thecc1EG011517 Thecc1EG025427 Thecc1EG016646 Thecc1EG032090 Thecc1EG021407 Thecc1EG034920 Thecc1EG043498 Thecc1EG010408 Thecc1EG023118 Thecc1EG029912 Thecc1EG027547 Thecc1EG002023 Thecc1EG005752 Thecc1EG031774 Thecc1EG021269
Thecc1EG029186 Thecc1EG021069 Thecc1EG033934 Thecc1EG007183 Thecc1EG001022 Thecc1EG042031 Thecc1EG000113 Thecc1EG028984 Thecc1EG040529 Thecc1EG003153 Thecc1EG012401 Thecc1EG016485 Thecc1EG007625 Thecc1EG024600 Thecc1EG015850 Thecc1EG020234 Thecc1EG042979 Thecc1EG030233 Thecc1EG015934 Thecc1EG025852 Thecc1EG007044 Thecc1EG034468 Thecc1EG027157 Thecc1EG037402 Thecc1EG028902
Thecc1EG011265 Thecc1EG035887 Thecc1EG026320 Thecc1EG042338 Thecc1EG046373 Thecc1EG011740 Thecc1EG017464 Thecc1EG009743 Thecc1EG015786 Thecc1EG013175 Thecc1EG016718 Thecc1EG001343 Thecc1EG011624 Thecc1EG028959 Thecc1EG016237 Thecc1EG046805 Thecc1EG035155 Thecc1EG023649 Thecc1EG015734 Thecc1EG007050 Thecc1EG030840 Thecc1EG037387 Thecc1EG035080 Thecc1EG002069 Thecc1EG016581
Thecc1EG014741 Thecc1EG006444 Thecc1EG029821 Thecc1EG012090 Thecc1EG011632 Thecc1EG017309 Thecc1EG015172 Thecc1EG038000 Thecc1EG020332 Thecc1EG006709 Thecc1EG020641 Thecc1EG019290 Thecc1EG034725 Thecc1EG016607 Thecc1EG021217 Thecc1EG046709 Thecc1EG014299 Thecc1EG036143 Thecc1EG003673 Thecc1EG034023 Thecc1EG045560 Thecc1EG036818 Thecc1EG011476 Thecc1EG013372 Thecc1EG040941
Thecc1EG005846 Thecc1EG027065 Thecc1EG008016 Thecc1EG044629 Thecc1EG038317 Thecc1EG042832 Thecc1EG037153 Thecc1EG046994 Thecc1EG001310 Thecc1EG019025 Thecc1EG017359 Thecc1EG030715 Thecc1EG031904 Thecc1EG008319 Thecc1EG029815 Thecc1EG011747 Thecc1EG007062 Thecc1EG037254 Thecc1EG037409 Thecc1EG007661 Thecc1EG038420 Thecc1EG020915 Thecc1EG028623 Thecc1EG035789 Thecc1EG012110
Thecc1EG037293 Thecc1EG037645 Thecc1EG024951 Thecc1EG007338 Thecc1EG046770 Thecc1EG020176 Thecc1EG021854 Thecc1EG034747 Thecc1EG038126 Thecc1EG043455 Thecc1EG014855 Thecc1EG005622 Thecc1EG046380 Thecc1EG001827 Thecc1EG014928 Thecc1EG037113 Thecc1EG005014 Thecc1EG000782 Thecc1EG036988 Thecc1EG008150 Thecc1EG037517 Thecc1EG002299 Thecc1EG024160 Thecc1EG034406 Thecc1EG029103
Thecc1EG043268 Thecc1EG015358 Thecc1EG040942 Thecc1EG042781 Thecc1EG018874 Thecc1EG035063 Thecc1EG037600 Thecc1EG005496 Thecc1EG001528 Thecc1EG019458 Thecc1EG007726 Thecc1EG000052 Thecc1EG022485 Thecc1EG001527 Thecc1EG029904 Thecc1EG005202 Thecc1EG022457 Thecc1EG024252 Thecc1EG034292 Thecc1EG021626 Thecc1EG000402 Thecc1EG020660 Thecc1EG014553 Thecc1EG016220 Thecc1EG046741
Thecc1EG007020 Thecc1EG043105 Thecc1EG018735 Thecc1EG003894 Thecc1EG036642 Thecc1EG001301 Thecc1EG001804 Thecc1EG011482 Thecc1EG046415 Thecc1EG020857 Thecc1EG013930 Thecc1EG014504 Thecc1EG016286 Thecc1EG004463 Thecc1EG031114 Thecc1EG005363 Thecc1EG012431 Thecc1EG018644 Thecc1EG030286 Thecc1EG039613 Thecc1EG029973 Thecc1EG034010 Thecc1EG000035 Thecc1EG037582 Thecc1EG038188
Thecc1EG034142 Thecc1EG034439 Thecc1EG011492 Thecc1EG025151 Thecc1EG018104 Thecc1EG000206 Thecc1EG035287 Thecc1EG008923 Thecc1EG007037 Thecc1EG007133 Thecc1EG037785 Thecc1EG026298 Thecc1EG016518 Thecc1EG020667 Thecc1EG004471 Thecc1EG008421 Thecc1EG025877 Thecc1EG013357 Thecc1EG034520 Thecc1EG029067 Thecc1EG032327 Thecc1EG038138 Thecc1EG029567 Thecc1EG025546 Thecc1EG001181
Thecc1EG000238 Thecc1EG025010 Thecc1EG029492 Thecc1EG010876 Thecc1EG020783 Thecc1EG021637 Thecc1EG015623 Thecc1EG010660 Thecc1EG020125 Thecc1EG015702 Thecc1EG032170 Thecc1EG040238 Thecc1EG021834 Thecc1EG042100 Thecc1EG038001 Thecc1EG008270 Thecc1EG029916 Thecc1EG038372 Thecc1EG000072 Thecc1EG006144 Thecc1EG014727 Thecc1EG014156 Thecc1EG000244 Thecc1EG015316 Thecc1EG011670
Thecc1EG037711 Thecc1EG015783 Thecc1EG004020 Thecc1EG000526 Thecc1EG027766 Thecc1EG006861 Thecc1EG025715 Thecc1EG024550 Thecc1EG011477 Thecc1EG021795 Thecc1EG021206 Thecc1EG010125 Thecc1EG014873 Thecc1EG005690 Thecc1EG005491 Thecc1EG026352 Thecc1EG037687 Thecc1EG007705 Thecc1EG004661 Thecc1EG025021 Thecc1EG027229 Thecc1EG039350 Thecc1EG045435 Thecc1EG031520 Thecc1EG017121
Thecc1EG030932 Thecc1EG015315 Thecc1EG033805 Thecc1EG032130 Thecc1EG038308 Thecc1EG038404 Thecc1EG002956 Thecc1EG034501 Thecc1EG015844 Thecc1EG029178 Thecc1EG033443 Thecc1EG034911 Thecc1EG003994 Thecc1EG025108 Thecc1EG043319 Thecc1EG001952 Thecc1EG017089 Thecc1EG037400 Thecc1EG021867 Thecc1EG039001 Thecc1EG024688 Thecc1EG004240 Thecc1EG037267 Thecc1EG029635 Thecc1EG011366
Thecc1EG015037 Thecc1EG035251 Thecc1EG002346 Thecc1EG005916 Thecc1EG029645 Thecc1EG025047 Thecc1EG042137 Thecc1EG006563 Thecc1EG044596 Thecc1EG018573 Thecc1EG019610 Thecc1EG031320 Thecc1EG034578 Thecc1EG026067 Thecc1EG040311 Thecc1EG046905 Thecc1EG030344 Thecc1EG007375 Thecc1EG006578 Thecc1EG011578 Thecc1EG015503 Thecc1EG042278 Thecc1EG000887 Thecc1EG008275 Thecc1EG017012
Thecc1EG037385 Thecc1EG037498 Thecc1EG037941 Thecc1EG030741 Thecc1EG007079 Thecc1EG046883 Thecc1EG040932 Thecc1EG037274 Thecc1EG022728 Thecc1EG021641 Thecc1EG024940 Thecc1EG006896 Thecc1EG003363 Thecc1EG029410 Thecc1EG033870 Thecc1EG007421 Thecc1EG014653 Thecc1EG032287 Thecc1EG036979 Thecc1EG036901 Thecc1EG004237 Thecc1EG012813 Thecc1EG019282 Thecc1EG030383 Thecc1EG024869
Thecc1EG007789 Thecc1EG038609 Thecc1EG002693 Thecc1EG016048 Thecc1EG015199 Thecc1EG035622 Thecc1EG019205 Thecc1EG027152 Thecc1EG018956 Thecc1EG030328 Thecc1EG034891 Thecc1EG019070 Thecc1EG004345 Thecc1EG027732 Thecc1EG020380 Thecc1EG021482 Thecc1EG041083 Thecc1EG025137 Thecc1EG021439 Thecc1EG025046 Thecc1EG006940 Thecc1EG040771 Thecc1EG028593 Thecc1EG000352 Thecc1EG031634
Thecc1EG014602 Thecc1EG019803 Thecc1EG030385 Thecc1EG020252 Thecc1EG029001 Thecc1EG041318 Thecc1EG026346 Thecc1EG037242 Thecc1EG004684 Thecc1EG047053 Thecc1EG014531 Thecc1EG037144 Thecc1EG000823 Thecc1EG005620 Thecc1EG024565 Thecc1EG022139 Thecc1EG019014 Thecc1EG034046 Thecc1EG041448 Thecc1EG002539 Thecc1EG025216 Thecc1EG034054 Thecc1EG037107 Thecc1EG026450 Thecc1EG042643
Thecc1EG014256 Thecc1EG027412 Thecc1EG033736 Thecc1EG024718 Thecc1EG027811 Thecc1EG029858 Thecc1EG040833 Thecc1EG003028 Thecc1EG034348 Thecc1EG032589 Thecc1EG031857 Thecc1EG000080 Thecc1EG006422 Thecc1EG040638 Thecc1EG042613 Thecc1EG037216 Thecc1EG029845 Thecc1EG005509 Thecc1EG015096 Thecc1EG036309 Thecc1EG000085 Thecc1EG019484 Thecc1EG041227 Thecc1EG037460 Thecc1EG035145
Thecc1EG010077 Thecc1EG035404 Thecc1EG019222 Thecc1EG006051 Thecc1EG012097 Thecc1EG014290 Thecc1EG007151 Thecc1EG039514 Thecc1EG028739 Thecc1EG018718 Thecc1EG040787 Thecc1EG020851 Thecc1EG041663 Thecc1EG033902 Thecc1EG045129 Thecc1EG032237 Thecc1EG001850 Thecc1EG043081 Thecc1EG043491 Thecc1EG022614 Thecc1EG019096 Thecc1EG025222 Thecc1EG000063 Thecc1EG007698 Thecc1EG026596
Thecc1EG007059 Thecc1EG042989 Thecc1EG027546 Thecc1EG026945 Thecc1EG016332 Thecc1EG031831 Thecc1EG021160 Thecc1EG033830 Thecc1EG046924 Thecc1EG041860 Thecc1EG007028 Thecc1EG041637 Thecc1EG026384 Thecc1EG016147 Thecc1EG030211 Thecc1EG020515 Thecc1EG015472 Thecc1EG019871 Thecc1EG036367 Thecc1EG019200 Thecc1EG045285 Thecc1EG003989 Thecc1EG006247 Thecc1EG010578 Thecc1EG006895
Thecc1EG042379 Thecc1EG031723 Thecc1EG028903 Thecc1EG022617 Thecc1EG035147 Thecc1EG018873 Thecc1EG030324 Thecc1EG042222 Thecc1EG005994 Thecc1EG045335 Thecc1EG008658 Thecc1EG039722 Thecc1EG037895 Thecc1EG016018 Thecc1EG008121 Thecc1EG039343 Thecc1EG026743 Thecc1EG006148 Thecc1EG034859 Thecc1EG005012 Thecc1EG033824 Thecc1EG022068 Thecc1EG031794 Thecc1EG010916 Thecc1EG038373
Thecc1EG027404 Thecc1EG019853 Thecc1EG015563 Thecc1EG032326 Thecc1EG019607 Thecc1EG026468 Thecc1EG021003 Thecc1EG027262 Thecc1EG019455 Thecc1EG012637 Thecc1EG015944 Thecc1EG024202 Thecc1EG042734 Thecc1EG028269 Thecc1EG034272 Thecc1EG007422 Thecc1EG039824 Thecc1EG001237 Thecc1EG036804 Thecc1EG032677 Thecc1EG008432 Thecc1EG021801 Thecc1EG012857 Thecc1EG018986 Thecc1EG000942
Thecc1EG007130 Thecc1EG034055 Thecc1EG044703 Thecc1EG005952 Thecc1EG035038 Thecc1EG005053 Thecc1EG022918 Thecc1EG013940 Thecc1EG015515 Thecc1EG042871 Thecc1EG036569 Thecc1EG017474 Thecc1EG001304 Thecc1EG002520 Thecc1EG012854 Thecc1EG037189 Thecc1EG041747 Thecc1EG020457 Thecc1EG021309 Thecc1EG011163 Thecc1EG024233 Thecc1EG041024 Thecc1EG025439 Thecc1EG034970 Thecc1EG040803
Thecc1EG026696 Thecc1EG014277 Thecc1EG024996 Thecc1EG037396 Thecc1EG021234 Thecc1EG033734 Thecc1EG034471 Thecc1EG005328 Thecc1EG046686 Thecc1EG034482 Thecc1EG000351 Thecc1EG007483 Thecc1EG035283 Thecc1EG030703 Thecc1EG019494 Thecc1EG027032 Thecc1EG014330 Thecc1EG010814 Thecc1EG046876 Thecc1EG004117 Thecc1EG021288 Thecc1EG014300 Thecc1EG022850 Thecc1EG000984 Thecc1EG016603
Thecc1EG043538 Thecc1EG025140 Thecc1EG030067 Thecc1EG005288 Thecc1EG031724 Thecc1EG001105 Thecc1EG012159 Thecc1EG016198 Thecc1EG019785 Thecc1EG006024 Thecc1EG009367 Thecc1EG029755 Thecc1EG041798 Thecc1EG016061 Thecc1EG024432 Thecc1EG004551 Thecc1EG033466 Thecc1EG037162 Thecc1EG042363 Thecc1EG015520 Thecc1EG017310 Thecc1EG044785 Thecc1EG030793 Thecc1EG030954 Thecc1EG041085
Thecc1EG037435 Thecc1EG027478 Thecc1EG026386 Thecc1EG026280 Thecc1EG044384 Thecc1EG000577 Thecc1EG001514 Thecc1EG012085 Thecc1EG038737 Thecc1EG022108 Thecc1EG039977 Thecc1EG015951 Thecc1EG029964 Thecc1EG026451 Thecc1EG016316 Thecc1EG004093 Thecc1EG026819 Thecc1EG021666 Thecc1EG040312 Thecc1EG045159 Thecc1EG011987 Thecc1EG006777 Thecc1EG005971 Thecc1EG004411 Thecc1EG001621
Thecc1EG001125 Thecc1EG044244 Thecc1EG005047 Thecc1EG015799 Thecc1EG025114 Thecc1EG017264 Thecc1EG043162 Thecc1EG034637 Thecc1EG005269 Thecc1EG026836 Thecc1EG043479 Thecc1EG020210 Thecc1EG043341 Thecc1EG029866 Thecc1EG028948 Thecc1EG025906 Thecc1EG011888 Thecc1EG026853 Thecc1EG034624 Thecc1EG016247 Thecc1EG031668 Thecc1EG021564 Thecc1EG024040 Thecc1EG021428 Thecc1EG033914
Thecc1EG026943 Thecc1EG027272 Thecc1EG010980 Thecc1EG037166 Thecc1EG031539 Thecc1EG017009 Thecc1EG021811 Thecc1EG023073 Thecc1EG031993 Thecc1EG036795 Thecc1EG015414 Thecc1EG040241 Thecc1EG034470 Thecc1EG046328 Thecc1EG041260 Thecc1EG025368 Thecc1EG024365 Thecc1EG000140 Thecc1EG046838 Thecc1EG042432 Thecc1EG031125 Thecc1EG006238 Thecc1EG016054 Thecc1EG012088 Thecc1EG018472
Thecc1EG031629 Thecc1EG041741 Thecc1EG036376 Thecc1EG020368 Thecc1EG008686 Thecc1EG039494 Thecc1EG041910 Thecc1EG034458 Thecc1EG029575 Thecc1EG026487 Thecc1EG022111 Thecc1EG029357 Thecc1EG042386 Thecc1EG001141 Thecc1EG018487 Thecc1EG011510 Thecc1EG037275 Thecc1EG006855 Thecc1EG007353 Thecc1EG015692 Thecc1EG026757 Thecc1EG042738 Thecc1EG033176 Thecc1EG045312 Thecc1EG032481
Thecc1EG016866 Thecc1EG008507 Thecc1EG042806 Thecc1EG005653 Thecc1EG015667 Thecc1EG022391 Thecc1EG015054 Thecc1EG025028 Thecc1EG014746 Thecc1EG016741 Thecc1EG037957 Thecc1EG026181 Thecc1EG014735 Thecc1EG000692 Thecc1EG015043 Thecc1EG044764 Thecc1EG037613 Thecc1EG011776 Thecc1EG006622 Thecc1EG009873 Thecc1EG023805 Thecc1EG008854 Thecc1EG029515 Thecc1EG044367 Thecc1EG001285
Thecc1EG011671 Thecc1EG017447 Thecc1EG034540 Thecc1EG030560 Thecc1EG016452 Thecc1EG028939 Thecc1EG018911 Thecc1EG030475 Thecc1EG019590 Thecc1EG015260 Thecc1EG002152 Thecc1EG006313 Thecc1EG033937 Thecc1EG046771 Thecc1EG029840 Thecc1EG015966 Thecc1EG027384 Thecc1EG006827 Thecc1EG008108 Thecc1EG008059 Thecc1EG011852 Thecc1EG042549 Thecc1EG016097 Thecc1EG033675 Thecc1EG006584
Thecc1EG001179 Thecc1EG036186 Thecc1EG045371 Thecc1EG027350 Thecc1EG044345 Thecc1EG041467 Thecc1EG002183 Thecc1EG000860 Thecc1EG000158 Thecc1EG006316 Thecc1EG035481 Thecc1EG037593 Thecc1EG029331 Thecc1EG040867 Thecc1EG022079 Thecc1EG034028 Thecc1EG005436 Thecc1EG016001 Thecc1EG014392 Thecc1EG021670 Thecc1EG015750 Thecc1EG005544 Thecc1EG007986 Thecc1EG036239 Thecc1EG036788
Thecc1EG015602 Thecc1EG026454 Thecc1EG039162 Thecc1EG029390 Thecc1EG015157 Thecc1EG044944 Thecc1EG005658 Thecc1EG007406 Thecc1EG014800 Thecc1EG034363 Thecc1EG038447 Thecc1EG004558 Thecc1EG041844 Thecc1EG017101 Thecc1EG005354 Thecc1EG025819 Thecc1EG001906 Thecc1EG026143 Thecc1EG033502 Thecc1EG030397 Thecc1EG013162 Thecc1EG046958 Thecc1EG027993 Thecc1EG015092 Thecc1EG014520
Thecc1EG002973 Thecc1EG015534 Thecc1EG014816 Thecc1EG007590 Thecc1EG036747 Thecc1EG010806 Thecc1EG024733 Thecc1EG025251 Thecc1EG029981 Thecc1EG044060 Thecc1EG026610 Thecc1EG002351 Thecc1EG021297 Thecc1EG005507 Thecc1EG001920 Thecc1EG025935 Thecc1EG025116 Thecc1EG014112 Thecc1EG042071 Thecc1EG042079 Thecc1EG037378 Thecc1EG015779 Thecc1EG039684 Thecc1EG000376 Thecc1EG021314
Thecc1EG022421 Thecc1EG022702 Thecc1EG032273 Thecc1EG026563 Thecc1EG017034 Thecc1EG004382 Thecc1EG012552 Thecc1EG015381 Thecc1EG026795 Thecc1EG030384 Thecc1EG045748 Thecc1EG022132 Thecc1EG001062 Thecc1EG016500 Thecc1EG037454 Thecc1EG024438 Thecc1EG017197 Thecc1EG001560 Thecc1EG021497 Thecc1EG011915 Thecc1EG026628 Thecc1EG042402 Thecc1EG011849 Thecc1EG022676 Thecc1EG029824
Thecc1EG031087 Thecc1EG015588 Thecc1EG033762 Thecc1EG006348 Thecc1EG000641 Thecc1EG037534 Thecc1EG031875 Thecc1EG024584 Thecc1EG020108 Thecc1EG020774 Thecc1EG042012 Thecc1EG001085 Thecc1EG016351 Thecc1EG008767 Thecc1EG012806 Thecc1EG009019 Thecc1EG025977 Thecc1EG025330 Thecc1EG035678 Thecc1EG026186 Thecc1EG001008 Thecc1EG026779 Thecc1EG029278 Thecc1EG005530 Thecc1EG016850
Thecc1EG016548 Thecc1EG000015 Thecc1EG036686 Thecc1EG000210 Thecc1EG017077 Thecc1EG029157 Thecc1EG004718 Thecc1EG034838 Thecc1EG022543 Thecc1EG025011 Thecc1EG039547 Thecc1EG026318 Thecc1EG031941 Thecc1EG033423 Thecc1EG022239 Thecc1EG000016 Thecc1EG042022 Thecc1EG041549 Thecc1EG018979 Thecc1EG020689 Thecc1EG020672 Thecc1EG043118 Thecc1EG020577 Thecc1EG005416 Thecc1EG030128
Thecc1EG043459 Thecc1EG007783 Thecc1EG002724 Thecc1EG028712 Thecc1EG000451 Thecc1EG040694 Thecc1EG032886 Thecc1EG043206 Thecc1EG001705 Thecc1EG004428 Thecc1EG035024 Thecc1EG031821 Thecc1EG046849 Thecc1EG020190 Thecc1EG029945 Thecc1EG029991 Thecc1EG025535 Thecc1EG034004 Thecc1EG016951 Thecc1EG000466 Thecc1EG000707 Thecc1EG011398 Thecc1EG039428 Thecc1EG020903 Thecc1EG032562
Thecc1EG041566 Thecc1EG010198 Thecc1EG000828 Thecc1EG032655 Thecc1EG006466 Thecc1EG025741 Thecc1EG031291 Thecc1EG034777 Thecc1EG022298 Thecc1EG024237 Thecc1EG014933 Thecc1EG007301 Thecc1EG025534 Thecc1EG043377 Thecc1EG015452 Thecc1EG006661 Thecc1EG016821 Thecc1EG027358 Thecc1EG003963 Thecc1EG029389 Thecc1EG043552 Thecc1EG005613 Thecc1EG021652 Thecc1EG041726 Thecc1EG012562
Thecc1EG011573 Thecc1EG010608 Thecc1EG040705 Thecc1EG025668 Thecc1EG044735 Thecc1EG019913 Thecc1EG036667 Thecc1EG036937 Thecc1EG035154 Thecc1EG035059 Thecc1EG024993 Thecc1EG029839 Thecc1EG016864 Thecc1EG011901 Thecc1EG041052 Thecc1EG014141 Thecc1EG011445 Thecc1EG037969 Thecc1EG033892 Thecc1EG036969 Thecc1EG029128 Thecc1EG012221 Thecc1EG016695 Thecc1EG026191 Thecc1EG021342
Thecc1EG038143 Thecc1EG014996 Thecc1EG010274 Thecc1EG023006 Thecc1EG043345 Thecc1EG042980 Thecc1EG021318 Thecc1EG046188 Thecc1EG029573 Thecc1EG005554 Thecc1EG024579 Thecc1EG001694 Thecc1EG012043 Thecc1EG025855 Thecc1EG035403 Thecc1EG004913 Thecc1EG001916 Thecc1EG011729 Thecc1EG002217 Thecc1EG009924 Thecc1EG042042 Thecc1EG020032 Thecc1EG033994 Thecc1EG017118 Thecc1EG011083
Thecc1EG014930 Thecc1EG021771 Thecc1EG034056 Thecc1EG015629 Thecc1EG037801 Thecc1EG004899 Thecc1EG040781 Thecc1EG015738 Thecc1EG040409 Thecc1EG033264 Thecc1EG041185 Thecc1EG038599 Thecc1EG034953 Thecc1EG021203 Thecc1EG032838 Thecc1EG042400 Thecc1EG034574 Thecc1EG046159 Thecc1EG024709 Thecc1EG046674 Thecc1EG033883 Thecc1EG037696 Thecc1EG015959 Thecc1EG001479 Thecc1EG039586
Thecc1EG007717 Thecc1EG043166 Thecc1EG016370 Thecc1EG000535 Thecc1EG004922 Thecc1EG007258 Thecc1EG042841 Thecc1EG013983 Thecc1EG006565 Thecc1EG019383 Thecc1EG027776 Thecc1EG029322 Thecc1EG039381 Thecc1EG028294 Thecc1EG030855 Thecc1EG036205 Thecc1EG014579 Thecc1EG021449 Thecc1EG026569 Thecc1EG015125 Thecc1EG005401 Thecc1EG010263 Thecc1EG030287 Thecc1EG011712 Thecc1EG007803
Thecc1EG034789 Thecc1EG029896 Thecc1EG030637 Thecc1EG043068 Thecc1EG006137 Thecc1EG006435 Thecc1EG032329 Thecc1EG016091 Thecc1EG034019 Thecc1EG004023 Thecc1EG011616 Thecc1EG039859 Thecc1EG020553 Thecc1EG022593 Thecc1EG000747 Thecc1EG042650 Thecc1EG007356 Thecc1EG014866 Thecc1EG037365 Thecc1EG034368 Thecc1EG031182 Thecc1EG016070 Thecc1EG046757 Thecc1EG002661 Thecc1EG026421
Thecc1EG020414 Thecc1EG002009 Thecc1EG010809 Thecc1EG027690 Thecc1EG016574 Thecc1EG016949 Thecc1EG030668 Thecc1EG017356 Thecc1EG026198 Thecc1EG034064 Thecc1EG037062 Thecc1EG007369 Thecc1EG015395 Thecc1EG014398 Thecc1EG047014 Thecc1EG008819 Thecc1EG005685 Thecc1EG045081 Thecc1EG041885 Thecc1EG037824 Thecc1EG036580 Thecc1EG017745 Thecc1EG020594 Thecc1EG021525 Thecc1EG022284
Thecc1EG031853 Thecc1EG012174 Thecc1EG042390 Thecc1EG036233 Thecc1EG020270 Thecc1EG025031 Thecc1EG006793 Thecc1EG007654 Thecc1EG029295 Thecc1EG029274 Thecc1EG019149 Thecc1EG038898 Thecc1EG002409 Thecc1EG021191 Thecc1EG026618 Thecc1EG042146 Thecc1EG000409 Thecc1EG004625 Thecc1EG045329 Thecc1EG041784 Thecc1EG002410 Thecc1EG006072 Thecc1EG014213 Thecc1EG013789 Thecc1EG037394
Thecc1EG035642 Thecc1EG018048 Thecc1EG006436 Thecc1EG015077 Thecc1EG037567 Thecc1EG029189 Thecc1EG036579 Thecc1EG042482 Thecc1EG000209 Thecc1EG041665 Thecc1EG001011 Thecc1EG018978 Thecc1EG033793 Thecc1EG042630 Thecc1EG042219 Thecc1EG031704 Thecc1EG023890 Thecc1EG004533 Thecc1EG008724 Thecc1EG006831 Thecc1EG007176 Thecc1EG025365 Thecc1EG033893 Thecc1EG004977 Thecc1EG006625
Thecc1EG032498 Thecc1EG015592 Thecc1EG010109 Thecc1EG038031 Thecc1EG029207 Thecc1EG015494 Thecc1EG021400 Thecc1EG020537 Thecc1EG008954 Thecc1EG020313 Thecc1EG024634 Thecc1EG009574 Thecc1EG014745 Thecc1EG031363 Thecc1EG005442 Thecc1EG002665 Thecc1EG044453 Thecc1EG013720 Thecc1EG013473 Thecc1EG035466 Thecc1EG006529 Thecc1EG011963 Thecc1EG037306 Thecc1EG028834 Thecc1EG045358
Thecc1EG036909 Thecc1EG043340 Thecc1EG020539 Thecc1EG035070 Thecc1EG004629 Thecc1EG015740 Thecc1EG009224 Thecc1EG038089 Thecc1EG029831 Thecc1EG030330 Thecc1EG013908 Thecc1EG037945 Thecc1EG012228 Thecc1EG002136 Thecc1EG042473 Thecc1EG031028 Thecc1EG022011 Thecc1EG031293 Thecc1EG010465 Thecc1EG022313 Thecc1EG011285 Thecc1EG018348 Thecc1EG014113 Thecc1EG015397 Thecc1EG008928
Thecc1EG026601 Thecc1EG007469 Thecc1EG018549 Thecc1EG042090 Thecc1EG037459 Thecc1EG014858 Thecc1EG008929 Thecc1EG018810 Thecc1EG015038 Thecc1EG018330 Thecc1EG030257 Thecc1EG021873 Thecc1EG015431 Thecc1EG010219 Thecc1EG007687 Thecc1EG025581 Thecc1EG002074 Thecc1EG014097 Thecc1EG042875 Thecc1EG010106 Thecc1EG034679 Thecc1EG025169 Thecc1EG021121 Thecc1EG021323 Thecc1EG037470
Thecc1EG036301 Thecc1EG018447 Thecc1EG020719 Thecc1EG019870 Thecc1EG016670 Thecc1EG005017 Thecc1EG006700 Thecc1EG005789 Thecc1EG005800 Thecc1EG037712 Thecc1EG017495 Thecc1EG021516 Thecc1EG026218 Thecc1EG027019 Thecc1EG046907 Thecc1EG008691 Thecc1EG042099 Thecc1EG020168 Thecc1EG026419 Thecc1EG044608 Thecc1EG045761 Thecc1EG001086 Thecc1EG021783 Thecc1EG034908 Thecc1EG027814
Thecc1EG021986 Thecc1EG037821 Thecc1EG013872 Thecc1EG006438 Thecc1EG011519 Thecc1EG001133 Thecc1EG014021 Thecc1EG026028 Thecc1EG019749 Thecc1EG037566 Thecc1EG032558 Thecc1EG035576 Thecc1EG040413 Thecc1EG014463 Thecc1EG012260 Thecc1EG021664 Thecc1EG006255 Thecc1EG011090 Thecc1EG015423 Thecc1EG022122 Thecc1EG022118 Thecc1EG034949 Thecc1EG037210 Thecc1EG001437 Thecc1EG043137
Thecc1EG034008 Thecc1EG012326 Thecc1EG011998 Thecc1EG026570 Thecc1EG006936 Thecc1EG011890 Thecc1EG020980 Thecc1EG037096 Thecc1EG035501 Thecc1EG019320 Thecc1EG020982 Thecc1EG031850 Thecc1EG020400 Thecc1EG005665 Thecc1EG037673 Thecc1EG043101 Thecc1EG038307 Thecc1EG007904 Thecc1EG034631 Thecc1EG011210 Thecc1EG042499 Thecc1EG044832 Thecc1EG005602 Thecc1EG002951 Thecc1EG001239
Thecc1EG007583 Thecc1EG001466 Thecc1EG028608 Thecc1EG022719 Thecc1EG001171 Thecc1EG016200 Thecc1EG014660 Thecc1EG001091 Thecc1EG024664 Thecc1EG033475 Thecc1EG027548 Thecc1EG002247 Thecc1EG004486 Thecc1EG024428 Thecc1EG005070 Thecc1EG007977 Thecc1EG040596 Thecc1EG027853 Thecc1EG012081 Thecc1EG033956 Thecc1EG016550 Thecc1EG046196 Thecc1EG021553 Thecc1EG036801 Thecc1EG040699
